Coenzyme F0 biosynthesis in Streptosporangium album

Class: Cofactor biosynthesis. Proteins placed by automatic annotation (unreviewed entries).

Member: 5-amino-6-(D-ribitylamino)uracil--L-tyrosine 4-hydroxyphenyl transferase (EC 2.5.1.147); 7,8-didemethyl-8-hydroxy-5-deazariboflavin synthase (EC 4.3.1.32). Genes: FHR32_004176 (A0A7W7WAE6)
  5-amino-6-(D-ribitylamino)uracil + L-tyrosine + S-adenosyl-L-methionine = 5-amino-5-(4-hydroxybenzyl)-6-(D-ribitylimino)-5,6-dihydrouracil + 2-iminoacetate + 5'-deoxyadenosine + L-methionine + H(+) [RHEA:55200]
  5-amino-5-(4-hydroxybenzyl)-6-(D-ribitylimino)-5,6-dihydrouracil + S-adenosyl-L-methionine = 7,8-didemethyl-8-hydroxy-5-deazariboflavin + 5'-deoxyadenosine + L-methionine + NH4(+) + H(+) [RHEA:55204]
